Pathway: Cyanoamino acid metabolism - Staphylococcus capitis subsp. capitis
KEGG pathway scap00460
Organism: Staphylococcus capitis subsp. capitis (Prokaryotes > Bacteria > Bacilli > Staphylococcus)
Projected from a reference pathway through KEGG orthologs, so not all of it need apply to this organism.
Class: Metabolism > Metabolism of other amino acids

## Reactions
  L-Asparagine => L-Aspartate. L-Asparagine + H2O <=> L-Aspartate + Ammonia (R00485, EC 3.5.1.1). Catalysed by L-asparaginase: ansA (AYP1020_0786).
  3-Cyano-L-alanine => gamma-Glutamyl-beta-cyanoalanine. 3-Cyano-L-alanine + L-Glutamate <=> gamma-Glutamyl-beta-cyanoalanine + H2O (R03970, EC 2.3.2.2). Catalysed by gamma-glutamyltranspeptidase / glutathione hydrolase: capD (AYP1020_1692).
  3-Aminopropiononitrile => gamma-Glutamyl-beta-aminopropiononitrile. 3-Aminopropiononitrile + L-Glutamate <=> gamma-Glutamyl-beta-aminopropiononitrile + H2O (R03971, EC 2.3.2.2). Catalysed by gamma-glutamyltranspeptidase / glutathione hydrolase: capD.
  Glycine <=> L-Serine. 5,10-Methylenetetrahydrofolate + Glycine + H2O <=> Tetrahydrofolate + L-Serine (R00945, EC 2.1.2.1). Catalysed by glycine hydroxymethyltransferase: glyA (AYP1020_1299).
